Threonine and Lysine Metabolism in Xenorhabdus koppenhoeferi DSM 18168
Subsystem of EMBL GEMs Xenorhabdus koppenhoeferi DSM 18168, a genome-scale metabolic model of Xenorhabdus koppenhoeferi DSM 18168. It holds 13 reactions and 14 genes.
The model file names no subsystems; reactions are grouped by the subsystem or pathway that their identifiers have in BiGG, VMH, KEGG or MetaCyc, so a group may be only a fragment of its pathway.

1. Aspartate kinase, EC 2.7.2.4
   L-Aspartate + ATP ⇌ 4-Phospho-L-aspartate + ADP  (cytosol)
   Genes: WP_092551841.1 or WP_092553115.1 or WP_092553196.1

2. Aspartate-semialdehyde dehydrogenase, EC 1.2.1.11
   L-Aspartate 4-semialdehyde + NADP+ + Phosphate ⇌ 4-Phospho-L-aspartate + H+ + NADPH  (cytosol)
   Genes: WP_092549910.1 or WP_092553325.1

3. L-allo-threonine dehydrogenase, EC 1.1.1.381
   L-Allo-threonine + NADP+ ⇌ L-2-Amino-3-oxobutanoate + H+ + NADPH  (cytosol)

4. Homoserine dehydrogenase (NADPH), EC 1.1.1.3
   L-Homoserine + NADP+ ⇌ L-Aspartate 4-semialdehyde + H+ + NADPH  (cytosol)
   Genes: WP_092553115.1 or WP_092553196.1

5. Dihydrodipicolinate synthase
   L-Aspartate 4-semialdehyde + Pyruvate → 2,3-Dihydrodipicolinate + H+ + 2 H2O  (cytosol)
   Genes: WP_092549314.1

6. Dihydrodipicolinate reductase (NADPH), EC 1.3.1.26
   2,3-Dihydrodipicolinate + H+ + NADPH → NADP+ + 2,3,4,5-Tetrahydrodipicolinate  (cytosol)
   Genes: WP_092549128.1

7. Tetrahydrodipicolinate succinylase, EC 2.3.1.117
   H2O + Succinyl-CoA + 2,3,4,5-Tetrahydrodipicolinate → CoA + N-Succinyl-2-L-amino-6-oxoheptanedioate  (cytosol)
   Genes: WP_092548606.1

8. Succinyldiaminopimelate transaminase, EC 2.6.1.17
   2-Oxoglutarate + N-Succinyl-LL-2,6-diaminoheptanedioate ⇌ L-Glutamate + N-Succinyl-2-L-amino-6-oxoheptanedioate  (cytosol)
   Genes: WP_092548930.1

9. Homoserine kinase, EC 2.7.1.39
   ATP + L-Homoserine → ADP + H+ + O-Phospho-L-homoserine  (cytosol)
   Genes: WP_092553112.1

10. Threonine synthase, EC 4.2.3.1
   H2O + O-Phospho-L-homoserine → Phosphate + L-Threonine  (cytosol)
   Genes: WP_092553109.1

11. Succinyl-diaminopimelate desuccinylase, EC 3.5.1.18
   H2O + N-Succinyl-LL-2,6-diaminoheptanedioate → LL-2,6-Diaminoheptanedioate + Succinate  (cytosol)
   Genes: WP_092549293.1

12. Diaminopimelate epimerase, EC 5.1.1.7
   LL-2,6-Diaminoheptanedioate ⇌ Meso-2,6-Diaminoheptanedioate  (cytosol)
   Genes: WP_092549636.1

13. Diaminopimelate decarboxylase, EC 4.1.1.20
   Meso-2,6-Diaminoheptanedioate + H+ → CO2 + L-Lysine  (cytosol)
   Genes: WP_092551811.1